Threonine and Lysine Metabolism in Haemophilus felis CCUG 31170
Subsystem of EMBL GEMs Haemophilus felis CCUG 31170, a genome-scale metabolic model of Haemophilus felis CCUG 31170. It holds 14 reactions and 15 genes.
The model file names no subsystems; reactions are grouped by the subsystem or pathway that their identifiers have in BiGG, VMH, KEGG or MetaCyc, so a group may be only a fragment of its pathway.

1. Aspartate kinase (ASPK), EC 2.7.2.4
   L-Aspartate + ATP <-> 4-Phospho-L-aspartate + ADP  (cytosol)
   Genes: WP_078239955.1

2. Aspartate-semialdehyde dehydrogenase (ASAD), EC 1.2.1.11
   L-Aspartate 4-semialdehyde + NADP+ + Phosphate <-> 4-Phospho-L-aspartate + H+ + NADPH  (cytosol)
   Genes: WP_078239115.1 or WP_078240659.1

3. L-allo-threonine dehydrogenase (ATHRDHr), EC 1.1.1.381
   L-Allo-threonine + NADP+ <-> L-2-Amino-3-oxobutanoate + H+ + NADPH  (cytosol)
   Genes: WP_078238721.1 or WP_078239976.1

4. Homoserine dehydrogenase (NADPH) (HSDy), EC 1.1.1.3
   L-Homoserine + NADP+ <-> L-Aspartate 4-semialdehyde + H+ + NADPH  (cytosol)
   Genes: WP_078239955.1

5. Dihydrodipicolinate synthase (DHDPS)
   L-Aspartate 4-semialdehyde + Pyruvate -> 2,3-Dihydrodipicolinate + H+ + 2 H2O  (cytosol)
   Genes: WP_078238669.1

6. Dihydrodipicolinate reductase (NADPH) (DHDPRy), EC 1.3.1.26
   2,3-Dihydrodipicolinate + H+ + NADPH -> NADP+ + 2,3,4,5-Tetrahydrodipicolinate  (cytosol)
   Genes: WP_078240086.1

7. Tetrahydrodipicolinate succinylase (THDPS), EC 2.3.1.117
   H2O + Succinyl-CoA + 2,3,4,5-Tetrahydrodipicolinate -> CoA + N-Succinyl-2-L-amino-6-oxoheptanedioate  (cytosol)
   Genes: WP_078239251.1

8. Succinyldiaminopimelate transaminase (SDPTA), EC 2.6.1.17
   2-Oxoglutarate + N-Succinyl-LL-2,6-diaminoheptanedioate <-> L-Glutamate + N-Succinyl-2-L-amino-6-oxoheptanedioate  (cytosol)
   Genes: WP_078239276.1

9. Homoserine kinase (HSK), EC 2.7.1.39
   ATP + L-Homoserine -> ADP + H+ + O-Phospho-L-homoserine  (cytosol)
   Genes: WP_078239954.1

10. Threonine synthase (THRS), EC 4.2.3.1
   H2O + O-Phospho-L-homoserine -> Phosphate + L-Threonine  (cytosol)
   Genes: WP_078239953.1

11. Phospho-L-threonine phosphatase (periplasmic) (PTHRpp), EC 3.1.3
   H2O + L-Threonine O-3-phosphate -> Phosphate + L-Threonine  (periplasm)
   Genes: WP_078239567.1

12. Succinyl-diaminopimelate desuccinylase (SDPDS), EC 3.5.1.18
   H2O + N-Succinyl-LL-2,6-diaminoheptanedioate -> LL-2,6-Diaminoheptanedioate + Succinate  (cytosol)
   Genes: WP_078240104.1

13. Diaminopimelate epimerase (DAPE), EC 5.1.1.7
   LL-2,6-Diaminoheptanedioate <-> Meso-2,6-Diaminoheptanedioate  (cytosol)
   Genes: WP_078238829.1

14. Diaminopimelate decarboxylase (DAPDC), EC 4.1.1.20
   Meso-2,6-Diaminoheptanedioate + H+ -> CO2 + L-Lysine  (cytosol)
   Genes: WP_078239062.1

Genes: WP_078239115.1, WP_078240659.1, WP_078239955.1, WP_078238721.1, WP_078239976.1, WP_078239062.1, WP_078238829.1, WP_078240086.1, WP_078238669.1, WP_078239954.1, WP_078239567.1, WP_078240104.1, WP_078239276.1, WP_078239251.1, WP_078239953.1